XMP biosynthesis via de novo pathway in Georgenia thermotolerans

Class: Purine metabolism. Proteins placed by automatic annotation (unreviewed entries).

Sub-pathway: XMP from IMP
Step 1 of 1: IMP dehydrogenase (EC 1.1.1.205). Genes: guaB (GB883_13845, A0A7J5UM73)
  IMP + NAD(+) + H2O = XMP + NADH + H(+) [RHEA:11708]
